Organism: Panicum hallii
Source: MapMan bin assignment (PLAZA 5.0)

Subgroup 1 (9):
Pahal.3G305400, Pahal.9G123500, Pahal.3G304100, Pahal.3G304300, Pahal.3G305600, Pahal.2G474200, Pahal.3G305200, Pahal.3G304200, Pahal.3G304900

EEF1B eEF1A-GDP-recycling complex (6):
Pahal.1G089800, Pahal.2G445600, Pahal.2G478300, Pahal.4G104900, Pahal.4G105000, Pahal.9G435300

MapMan bin: Protein biosynthesis > translation elongation > eEF1 aminoacyl-tRNA binding factor activity
Identifier: 17.5.1
Parent bin: Protein biosynthesis > translation elongation
Child terms with annotated genes: Protein biosynthesis > translation elongation > eEF1 aminoacyl-tRNA binding factor activity > aminoacyl-tRNA binding factor (eEF1A) (9); Protein biosynthesis > translation elongation > eEF1 aminoacyl-tRNA binding factor activity > eEF1B eEF1A-GDP-recycling complex (6)
